Organism: Solanum lycopersicum
Source: MapMan bin assignment (PLAZA 5.0)

Genes assigned to this bin (1):
- FLACCA (molybdenum cofactor sulfurase)

MapMan bin: Coenzyme metabolism > molybdenum cofactor biosynthesis > modification > molybdopterin sulfurase (ABA3)
Identifier: 7.1.4.1
Parent bin: Coenzyme metabolism > molybdenum cofactor biosynthesis > modification
